Tetrahydrofolate interconversion in Ostreococcus lucimarinus CCE9901

Class: One-carbon metabolism. Proteins placed by automatic annotation (unreviewed entries).

Member: glycine hydroxymethyltransferase (EC 2.1.2.1). Genes: OSTLU_30421 (A4RTX6), OSTLU_37794 (A4S9F8), OSTLU_29554 (A4SBB9)
  (6R)-5,10-methylene-5,6,7,8-tetrahydrofolate + glycine + H2O = (6S)-5,6,7,8-tetrahydrofolate + L-serine [RHEA:15481]
Member: methylenetetrahydrofolate dehydrogenase (NADP(+)) (EC 1.5.1.5); formate--tetrahydrofolate ligase (EC 6.3.4.3). Genes: OSTLU_28303 (A4S9T0)
  (6R)-5,10-methylene-5,6,7,8-tetrahydrofolate + NADP(+) = (6R)-5,10-methenyltetrahydrofolate + NADPH [RHEA:22812]
  (6S)-5,6,7,8-tetrahydrofolate + formate + ATP = (6R)-10-formyltetrahydrofolate + ADP + phosphate [RHEA:20221]
Other members. Genes: OSTLU_27850 (A4S8H2)
